Protein biosynthesis > organelle machinery > mitochondrial ribosome > large ribosomal subunit proteome > component mtRPL14
Selaginella moellendorffii, MapMan bin assignment (PLAZA 5.0)

Identifier: 17.7.1.1.13
Parent bin: Protein biosynthesis > organelle machinery > mitochondrial ribosome > large ribosomal subunit proteome

Genes assigned to this bin (1):
- SMO353G0324
